A KEGG organism pathway
Organism: Luteimicrobium xylanilyticum (Prokaryotes > Bacteria > Actinomycetota > Luteimicrobium)
Projected from a reference pathway through KEGG orthologs, so not all of it need apply to this organism.

Genes
- KDY119_01687: Proteasome-associated ATPase [K13527]
- pafA (KDY119_01691): Prokaryotic ubiquitin-like protein ligase [K03432; EC 3.4.25.1]
- psmB (KDY119_01690): Proteasome endopeptidase complex [K03433; EC 3.4.25.1]

This pathway is Proteasome - Luteimicrobium xylanilyticum.
KEGG pathway lxl03050
Class: Genetic Information Processing > Folding, sorting and degradation
